# Protein translocation > nucleus > nucleocytoplasmic transport > nuclear pore complex (NPC) > outer ring > scaffold nucleoporin (NUP160)

Organism: Cardamine hirsuta
Source: MapMan bin assignment (PLAZA 5.0)

Genes assigned to this bin (1):
- CARHR032850

Identifier: 23.5.1.1.1.1
Parent bin: Protein translocation > nucleus > nucleocytoplasmic transport > nuclear pore complex (NPC) > outer ring
